# RNA biosynthesis > organelle machinery > RNA polymerase activities > plastid-encoded RNA polymerase (PEP) complex > core components

Organism: Petunia axillaris
Source: MapMan bin assignment (PLAZA 5.0)

RNA biosynthesis > organelle machinery > RNA polymerase activities > plastid-encoded RNA polymerase (PEP) complex > core components > core component RpoA (2):
Peaxi162Scf00527g00039, Peaxi162Scf00705g00612

RNA biosynthesis > organelle machinery > RNA polymerase activities > plastid-encoded RNA polymerase (PEP) complex > core components > core component RpoC2 (1):
Peaxi162Scf00379g00084

Identifier: 15.6.1.2.1
Parent bin: RNA biosynthesis > organelle machinery > RNA polymerase activities > plastid-encoded RNA polymerase (PEP) complex
Child terms with annotated genes: RNA biosynthesis > organelle machinery > RNA polymerase activities > plastid-encoded RNA polymerase (PEP) complex > core components > core component RpoA (2); RNA biosynthesis > organelle machinery > RNA polymerase activities > plastid-encoded RNA polymerase (PEP) complex > core components > core component RpoC2 (1)
